1,6-anhydro-N-acetylmuramate degradation in Vibrio proteolyticus NBRC 13287

Class: Amino-sugar metabolism. Proteins placed by automatic annotation (unreviewed entries).

Member: anhydro-N-acetylmuramic acid kinase (EC 2.7.1.170). Genes: anmK (VPR01S_09_00240, U3A1S7)
  1,6-anhydro-N-acetyl-beta-muramate + ATP + H2O = N-acetyl-D-muramate 6-phosphate + ADP + H(+) [RHEA:24952]
Member: N-acetylmuramic acid 6-phosphate etherase (EC 4.2.1.126). Genes: murQ (VPR01S_09_00250, U2ZIQ8), murQ (VPR01S_19_00530, U2ZLY1)
  N-acetyl-D-muramate 6-phosphate + H2O = N-acetyl-D-glucosamine 6-phosphate + (R)-lactate [RHEA:26410]
